Organism: Colletotrichum gloeosporioides. Proteins placed by automatic annotation (unreviewed entries).

Member: acyl-CoA oxidase (EC 1.3.3.6). Genes: GCG54_00001191 (A0A8H4FER5)
  a 2,3-saturated acyl-CoA + O2 = a (2E)-enoyl-CoA + H2O2 [RHEA:38959]
Other members. Genes: GCG54_00006911 (A0A8H4CQP7)

Pathway: peroxisomal fatty acid beta-oxidation (lipid metabolism) in Colletotrichum gloeosporioides.
